# RNA processing > tRNA modification > tRNA methylation > TRM7-TRM732/TRM734 tRNA cytidine/guanine-methyltransferase complex > component *(TRM734)

Organism: Solanum tuberosum
Source: MapMan bin assignment (Mercator4 v7, UniTato)

Genes assigned to this bin (1):
- Soltu.DM.01G025420

Identifier: 15.5.1.7.3
Parent bin: RNA processing > tRNA modification > tRNA methylation > TRM7-TRM732/TRM734 tRNA cytidine/guanine-methyltransferase complex
